# Protein homeostasis > ubiquitin-proteasome system > ubiquitin-fold protein deconjugation > RUB deconjugation > deneddylase activities

Organism: Acer truncatum
Source: MapMan bin assignment (PLAZA 5.0)

Protein homeostasis > ubiquitin-proteasome system > ubiquitin-fold protein deconjugation > RUB deconjugation > deneddylase activities > hydrolase (UCH1/2) (1):
Atru.chr2.210

Protein homeostasis > ubiquitin-proteasome system > ubiquitin-fold protein deconjugation > RUB deconjugation > deneddylase activities > hydrolase (UCH3) (1):
Atru.chr9.1245

Identifier: 19.2.3.3.2
Parent bin: Protein homeostasis > ubiquitin-proteasome system > ubiquitin-fold protein deconjugation > RUB deconjugation
Child terms with annotated genes: Protein homeostasis > ubiquitin-proteasome system > ubiquitin-fold protein deconjugation > RUB deconjugation > deneddylase activities > hydrolase (UCH1/2) (1); Protein homeostasis > ubiquitin-proteasome system > ubiquitin-fold protein deconjugation > RUB deconjugation > deneddylase activities > hydrolase (UCH3) (1)
